One subsystem of AGORA2 Lactobacillus parabrevis ATCC 53295, a genome-scale metabolic model of Lactobacillus parabrevis ATCC 53295, version 2.01: 5 reactions and 3 genes.
Reactions are grouped by the subsystem they have in other AGORA2 strains.

reaction | equation | compartment | EC | gene rule | PMID
Dimethylallyltranstransferase | Dimethylallyl diphosphate + Isopentenyl diphosphate → Geranyl diphosphate + Diphosphate | cytoplasm | 2.5.1.1 | unknown genes and F810_RS0104480 and unknown gene | -
Geranyltranstransferase | Geranyl diphosphate + Isopentenyl diphosphate → Farnesyl diphosphate + Diphosphate | cytoplasm | 2.5.1.10 | unknown genes and F810_RS0104480 | -
Farnesyltranstransferase | Farnesyl diphosphate + Isopentenyl diphosphate → 2-trans,6-trans,10-trans-geranylgeranyl diphosphate(3-) + Diphosphate | cytoplasm | 2.5.1.29 | F810_RS0107235 | -
Farnesyltranstransferase (Trans, Trans, Cis-Geranylgeranyl Diphosphate-Generating) | Farnesyl diphosphate + Isopentenyl diphosphate → Diphosphate + trans,trans,cis-Geranylgeranyl diphosphate | cytoplasm | 2.5.1.- | F810_RS0102320 | -
(R)-Mevalonate:NADP+ Oxidoreductase (Coa Acylating) | CoA + (R)-mevalonate + 2 NADP+ ⇌ 2 H+ + Hydroxymethylglutaryl-CoA + 2 NADPH | cytoplasm | 1.1.1.34 | - | -

Genes: F810_RS0104480, F810_RS0107235, F810_RS0102320

Subsystem: Cholesterol metabolism